Lipopolysaccharide biosynthesis in Acidiluteibacter ferrifornacis

Class: Bacterial outer membrane biogenesis. Proteins placed by automatic annotation (unreviewed entries).

Member: 3-deoxy-8-phosphooctulonate synthase (EC 2.5.1.55). Genes: kdsA (GQN54_10080, A0A6N9NPY1)
  D-arabinose 5-phosphate + phosphoenolpyruvate + H2O = 3-deoxy-alpha-D-manno-2-octulosonate-8-phosphate + phosphate [RHEA:14053]
